Organism: Ananas comosus
Source: MapMan bin assignment (PLAZA 5.0)

Genes assigned to this bin (1):
- Aco005156

MapMan bin: Photosynthesis > photophosphorylation > chlororespiration > NADH dehydrogenase-like (NDH) complex > assembly and maintenance > assembly factor (CRR42)
Identifier: 1.1.8.1.6.9
Parent bin: Photosynthesis > photophosphorylation > chlororespiration > NADH dehydrogenase-like (NDH) complex > assembly and maintenance
